Lipoprotein biosynthesis (signal peptide cleavage) in Stappia albiluteola

Class: Protein modification. Proteins placed by automatic annotation (unreviewed entries).

Other members. Genes: lspA (H2509_17920, A0A839AKM9)
